Methylglyoxal Metabolism in Nitrosovibrio tenuis Nv1
Subsystem of EMBL GEMs Nitrosovibrio tenuis Nv1, a genome-scale metabolic model of Nitrosovibrio tenuis Nv1. It holds 3 reactions and 3 genes.
The model file names no subsystems; reactions are grouped by the subsystem or pathway that their identifiers have in BiGG, VMH, KEGG or MetaCyc, so a group may be only a fragment of its pathway.

1. Methylglyoxal synthase (MGSA), EC 4.2.3.3
   Dihydroxyacetone phosphate -> Methylglyoxal + Phosphate  (cytosol)
   Genes: none (spontaneous)

2. Lactoylglutathione lyase (LGTHL), EC 4.4.1.5
   Reduced glutathione + Methylglyoxal -> (R)-S-Lactoylglutathione  (cytosol)
   Genes: WP_090829452.1

3. Hydroxyacylglutathione hydrolase (GLYOX), EC 3.1.2.6
   H2O + (R)-S-Lactoylglutathione -> Reduced glutathione + H+ + D-Lactate  (cytosol)
   Genes: WP_090827080.1 or WP_090828904.1

Genes: WP_090827080.1, WP_090828904.1, WP_090829452.1